A KEGG organism pathway
Organism: Nocardioides faecalis (Prokaryotes > Bacteria > Actinomycetota > Nocardioides)
Derived from the reference map by orthology, which does not show that the pathway is active here.

Reactions
- di-trans,poly-cis-Undecaprenyl diphosphate => di-trans,poly-cis-Undecaprenyl phosphate. di-trans,poly-cis-Undecaprenyl diphosphate + H2O <=> di-trans,poly-cis-Undecaprenyl phosphate + Orthophosphate (R05627, EC 3.6.1.27). Catalysed by undecaprenyl-diphosphatase: KG111_09145.
- UDP-N-acetyl-D-glucosamine + di-trans,poly-cis-Undecaprenyl phosphate => N-Acetyl-alpha-D-glucosaminyl-diphospho-ditrans,octacis-undecaprenol. UDP-N-acetyl-D-glucosamine + di-trans,poly-cis-Undecaprenyl phosphate <=> N-Acetyl-alpha-D-glucosaminyl-diphospho-ditrans,octacis-undecaprenol + UMP (R12859, EC 2.7.8.33). Catalysed by UDP-GlcNAc:undecaprenyl-phosphate/decaprenyl-phosphate GlcNAc-1-phosphate transferase: KG111_11545.
- CDP-glycerol + 4-O-[(2R)-1-Glycerophospho]-N-acetyl-beta-D-mannosaminyl-(1->4)-N-acetyl-alpha-D-glucosaminyl-diphospho-ditrans,octacis-undecaprenol => PolyGroP-WTA. n CDP-glycerol + 4-O-[(2R)-1-Glycerophospho]-N-acetyl-beta-D-mannosaminyl-(1->4)-N-acetyl-alpha-D-glucosaminyl-diphospho-ditrans,octacis-undecaprenol <=> n CMP + PolyGroP-WTA (R12861, EC 2.7.8.12). Catalysed by CDP-glycerol glycerophosphotransferase: KG111_01735.

The pathway described above: Teichoic acid biosynthesis - Nocardioides faecalis
KEGG pathway nfc00552
Class: Metabolism > Glycan biosynthesis and metabolism

Teichoic acids (TAs) are a class of cell surface glycopolymers found in the cell wall of Gram-positive bacteria. They are anionic polymers consisting of glycerol phosphate (GroP) or ribitol phosphate (RboP) repeat units linked by phosphodiester bonds. There are two types of teichoic acids: wall teichoic acid (WTA), which is attached to peptidoglycan by a disaccharide linkage unit, and lipoteichoic acid (LTA), which is attached to the plasma membrane by the Glc-DAG anchor. The repat units of both WTA and LTA may further be modified by glycosyl residues and/or D-alanine esters, generating structural variations.
